# Pyruvate metabolism - Treponema putidum
KEGG pathway tpk00620
Organism: Treponema putidum (Prokaryotes > Bacteria > Spirochaetota > Treponema)
Derived from the reference map by orthology, which does not show that the pathway is active here.
Class: Metabolism > Carbohydrate metabolism

## Pyruvate oxidation, pyruvate => acetyl-CoA (module M00307, complete in this genome)
(1) Pyruvate + Thiamin diphosphate => 2-(alpha-Hydroxyethyl)thiamine diphosphate. Reaction R00014. No gene is listed for this step.
(2) 2-(alpha-Hydroxyethyl)thiamine diphosphate + Enzyme N6-(lipoyl)lysine => [Dihydrolipoyllysine-residue acetyltransferase] S-acetyldihydrolipoyllysine + Thiamin diphosphate. Reaction R03270. No gene is listed for this step.
(3) [Dihydrolipoyllysine-residue acetyltransferase] S-acetyldihydrolipoyllysine <=> Acetyl-CoA + Enzyme N6-(dihydrolipoyl)lysine. Reaction R02569. No gene is listed for this step.
- Alternative to steps 1-3: Pyruvate => Acetyl-CoA. Pyruvate + CoA + NAD+ <=> Acetyl-CoA + CO2 + NADH + H+ (R00209, EC 1.2.1.104). Catalysed by dihydrolipoyl dehydrogenase: JO40_11460. Alternatively: 2 Reduced ferredoxin + Acetyl-CoA + CO2 + 2 H+ <=> 2 Oxidized ferredoxin + Pyruvate + CoA (R01196, EC 1.2.7.1). Catalysed by pyruvate-ferredoxin/flavodoxin oxidoreductase: JO40_00415, JO40_01255. Alternatively: Pyruvate + CoA + Oxidized flavodoxin <=> Acetyl-CoA + CO2 + Reduced flavodoxin (R10866, EC 1.2.8.1). Catalysed by pyruvate-ferredoxin/flavodoxin oxidoreductase: JO40_00415, JO40_01255.
(4) Enzyme N6-(dihydrolipoyl)lysine <=> Enzyme N6-(lipoyl)lysine. Enzyme N6-(dihydrolipoyl)lysine + NAD+ <=> Enzyme N6-(lipoyl)lysine + NADH + H+ (R07618, EC 1.8.1.4). Catalysed by dihydrolipoyl dehydrogenase: JO40_11460.

## Phosphate acetyltransferase-acetate kinase pathway, acetyl-CoA => acetate (module M00579, complete in this genome)
(1) Acetyl-CoA <=> Acetyl phosphate. Acetyl-CoA + Orthophosphate <=> CoA + Acetyl phosphate (R00230, EC 2.3.1.8). Catalysed by phosphate acetyltransferase: JO40_03290.
(2) Acetyl phosphate <=> Acetate. ATP + Acetate <=> ADP + Acetyl phosphate (R00315, EC 2.7.2.1). Catalysed by acetate kinase: JO40_06940.

## Further reactions
- Pyruvate <=> Phosphoenolpyruvate. ATP + Pyruvate + Orthophosphate <=> AMP + Phosphoenolpyruvate + Diphosphate (R00206, EC 2.7.9.1). Catalysed by pyruvate, orthophosphate dikinase: JO40_11800, JO40_01985.
- Phosphoenolpyruvate => Pyruvate. ATP + Pyruvate <=> ADP + Phosphoenolpyruvate (R00200, EC 2.7.1.40). Catalysed by pyruvate kinase: JO40_02070.
- Acetyl phosphate => Acetate. Acetyl phosphate + H2O <=> Acetate + Orthophosphate (R00317, EC 3.6.1.7). Catalysed by acylphosphatase: JO40_02165.
- Acetate <=> Acetyl adenylate. ATP + Acetate <=> Diphosphate + Acetyl adenylate (R00316, EC 6.2.1.1). Catalysed by acetyl-CoA synthetase: JO40_05235.
- Acetyl adenylate <=> Acetyl-CoA. Acetyl adenylate + CoA <=> AMP + Acetyl-CoA (R00236, EC 6.2.1.1). Catalysed by acetyl-CoA synthetase: JO40_05235.
- (S)-Malate <=> Pyruvate. (S)-Malate + NAD+ <=> Pyruvate + CO2 + NADH + H+ (R00214, EC 1.1.1.38). Catalysed by malate dehydrogenase (oxaloacetate-decarboxylating): JO40_08335.
- Acetyl-CoA => Malonyl-CoA. ATP + Acetyl-CoA + HCO3- <=> ADP + Orthophosphate + Malonyl-CoA (R00742, EC 6.4.1.2). Catalysed by acetyl-CoA carboxylase, biotin carboxylase subunit: JO40_02775; acetyl-CoA carboxylase carboxyl transferase subunit alpha: JO40_02785; acetyl-CoA carboxylase carboxyl transferase subunit beta: JO40_02780; acetyl-CoA carboxylase biotin carboxyl carrier protein: JO40_02770.
- Phosphoenolpyruvate => Pyruvate. Nucleoside triphosphate + Pyruvate <=> NDP + Phosphoenolpyruvate (R02320, EC 2.7.1.40). Catalysed by pyruvate kinase: JO40_02070.
- (S)-Malate <=> Fumarate. (S)-Malate <=> Fumarate + H2O (R01082, EC 4.2.1.2). Catalysed by fumarate hydratase subunit alpha: JO40_11680; fumarate hydratase subunit beta: JO40_11675.
- (S)-Lactate <=> Pyruvate. (S)-Lactate + NAD+ <=> Pyruvate + NADH + H+ (R00703, EC 1.1.1.27). Catalysed by L-lactate dehydrogenase: JO40_07225.
- Acetaldehyde <=> Acetate. Acetaldehyde + NAD+ + H2O <=> Acetate + NADH + H+ (R00710, EC 1.2.1.3). Catalysed by aldehyde dehydrogenase (NAD+): JO40_00990.
- (R)-S-Lactoylglutathione => (R)-Lactate. (R)-S-Lactoylglutathione + H2O <=> Glutathione + (R)-Lactate (R01736, EC 3.1.2.6). Catalysed by hydroxyacylglutathione hydrolase: JO40_09140, JO40_08995.
- (R)-S-Lactoylglutathione <=> Methylglyoxal. (R)-S-Lactoylglutathione <=> Glutathione + Methylglyoxal (R02530, EC 4.4.1.5). Catalysed by lactoylglutathione lyase: JO40_10630.

## Modules complete in this genome
- Phosphate acetyltransferase-acetate kinase pathway, acetyl-CoA => acetate (M00579)
- Pyruvate oxidation, pyruvate => acetyl-CoA (M00307)
